Streptococcus agalactiae B509
=============================

Carbohydrate-active enzymes of this genome, by CAZy family (locus or protein name [GenBank protein]).
Taxonomy ID: 1311
Lineage: cellular organisms; Bacteria; Bacillati; Bacillota; Bacilli; Lactobacillales; Streptococcaceae; Streptococcus
Glycoside Hydrolases (GH) in 20 proteins; GlycosylTransferases (GT) in 34 proteins; Polysaccharide Lyases (PL) in 2 proteins; Carbohydrate Esterases (CE) in 3 proteins; Carbohydrate-Binding Modules (CBM) in 8 proteins

GH1
  CDH85_07745 [AWZ28536.1]
  CDH85_09250 [AWZ28824.1]
GH2
  CDH85_09710 [AWZ28913.1]
GH3
  CDH85_09675 [AWZ28907.1]
GH13
  CDH85_09660 [AWZ28904.1]
  CDH85_01470 (TreC) [AWZ27424.1]
  CDH85_04090 [AWZ27855.1]
GH23
  CDH85_07895 [AWZ28564.1]
  CDH85_08605 [AWZ28698.1]
GH25
  CDH85_09425 [AWZ28859.1]
GH32
  CDH85_05055 [AWZ28038.1]
GH33
  CDH85_04050 [AWZ27847.1]
GH36
  CDH85_00040 [AWZ27183.1]
GH73
  CDH85_02050 [AWZ27527.1]
  CDH85_04155 [AWZ27867.1]
GH77
  CDH85_06285 (MalQ) [AWZ28271.1]
GHnc
  CDH85_02940 [AWZ27643.1]
GT1
  CDH85_07380 (fragment) [AWZ28473.1]
  CDH85_09835 [AWZ28933.1]
  CDH85_07375 (fragment) [AWZ28472.1]
GT2
  CDH85_06200 [AWZ28255.1]
  CDH85_06365 [AWZ28285.1]
  CDH85_06090 [AWZ28233.1]
  CDH85_00215 [AWZ27215.1]
  CDH85_06420 [AWZ28295.1]
  CDH85_06370 [AWZ28286.1]
  CDH85_07400 [AWZ28476.1]
  CDH85_05750 [AWZ28171.1]
  CDH85_06400 [AWZ28292.1]
  CDH85_06405 (fragment) [AWZ29124.1]
GT4
  CDH85_09655 [AWZ28903.1]
  CDH85_06425 [AWZ28296.1]
  CDH85_06360 [AWZ28284.1]
  CDH85_09650 [AWZ28902.1]
  CDH85_06240 (GtfA) [AWZ28262.1]
GT5
  CDH85_08930 [AWZ28761.1]
GT8
  CDH85_06190 [AWZ28253.1]
  CDH85_06245 (GtfB) [AWZ28263.1]
  CDH85_06185 [AWZ28252.1]
  CDH85_06195 [AWZ28254.1]
  CDH85_09145 [AWZ28803.1]
GT28
  CDH85_10470 [AWZ29046.1]
GT35
  CDH85_06290 [AWZ28272.1]
GT51
  CDH85_00885 [AWZ27329.1]
  CDH85_01660 [AWZ27461.1]
  CDH85_03465 [AWZ27742.1]
GT100
  CDH85_07405 [AWZ28477.1]
GT101
  CDH85_06205 [AWZ28256.1]
GT113
  CDH85_06180 [AWZ28251.1]
GT119
  CDH85_09400 [AWZ28854.1]
  CDH85_10075 [AWZ28974.1]
PL12
  CDH85_04180 (fragment) [AWZ27871.1]
CE4
  CDH85_09090 [AWZ28793.1]
CE7
  CDH85_02410 [AWZ27577.1]
CE9
  CDH85_01045 (NagA) [AWZ27361.1]
CBM41+CBM41+CBM48+GH13
  CDH85_07145 [AWZ28426.1]
CBM41+CBM48+GH13
  CDH85_08950 (PulA) [AWZ28765.1]
CBM48+GH13
  CDH85_08945 [AWZ28764.1]
CBM50
  CDH85_02935 [AWZ27642.1]
  CDH85_02455 [AWZ27586.1]
CBM70+PL8
  CDH85_07240 [AWZ28445.1]